Organism: Yamadazyma tenuis ATCC 10573. Proteins placed by automatic annotation (unreviewed entries).

Member: purine-nucleoside phosphorylase (EC 2.4.2.1). Genes: CANTEDRAFT_112859 (G3AZ20)
  a purine D-ribonucleoside + phosphate = a purine nucleobase + alpha-D-ribose 1-phosphate [RHEA:19805]

Pathway: purine nucleoside salvage (purine metabolism) in Yamadazyma tenuis ATCC 10573.
